A KEGG organism pathway
Organism: Metapseudomonas otitidis (Prokaryotes > Bacteria > other Gammaproteobacteria > Metapseudomonas)
Derived from the reference map by orthology, which does not show that the pathway is active here.

Reaction sequence 1:
Step 1: Betaine => N,N-Dimethylglycine. Betaine + NADH + H+ + Oxygen <=> N,N-Dimethylglycine + NAD+ + Formaldehyde + H2O (R13016, EC 1.14.13.251). Catalysed by glycine betaine monooxygenase A: gbcA (PtoMrB4_04760); glycine betaine monooxygenase B: gbcB (PtoMrB4_04770).
Step 2: N,N-Dimethylglycine => Sarcosine. N,N-Dimethylglycine + 2 Oxidized ferredoxin + H2O <=> Sarcosine + Formaldehyde + 2 Reduced ferredoxin + 2 H+ (R13028, EC 1.5.7.3). Catalysed by N,N-dimethylglycine/sarcosine dehydrogenase: dgcA (PtoMrB4_04560); N,N-dimethylglycine/sarcosine dehydrogenase ferredoxin subunit: dgcB (PtoMrB4_04550).
Step 3: Sarcosine => Glycine. Sarcosine + H2O + Oxygen <=> Glycine + Formaldehyde + Hydrogen peroxide (R00610, EC 1.5.3.1). Catalysed by sarcosine oxidase, subunit alpha: soxA (PtoMrB4_04840); sarcosine oxidase, subunit beta: soxB (PtoMrB4_04820); sarcosine oxidase, subunit delta: soxD (PtoMrB4_04830); sarcosine oxidase, subunit gamma: soxG (PtoMrB4_04850). Alternatively: Sarcosine + Tetrahydrofolate + Oxygen <=> Glycine + 5,10-Methylenetetrahydrofolate + Hydrogen peroxide (R12967, EC 1.5.3.24). Catalysed by sarcosine oxidase, subunit alpha: soxA; sarcosine oxidase, subunit beta: soxB; sarcosine oxidase, subunit delta: soxD; sarcosine oxidase, subunit gamma: soxG. Alternatively: Sarcosine + 2 Oxidized ferredoxin + H2O <=> Glycine + Formaldehyde + 2 Reduced ferredoxin + 2 H+ (R13029, EC 1.5.7.3). Catalysed by N,N-dimethylglycine/sarcosine dehydrogenase: dgcA; N,N-dimethylglycine/sarcosine dehydrogenase ferredoxin subunit: dgcB.
Step 4: Glycine <=> L-Serine. 5,10-Methylenetetrahydrofolate + Glycine + H2O <=> Tetrahydrofolate + L-Serine (R00945, EC 2.1.2.1). Catalysed by glycine hydroxymethyltransferase: glyA1 (PtoMrB4_04810), glyA2 (PtoMrB4_10420).
Step 5: L-Serine => Pyruvate. L-Serine <=> Pyruvate + Ammonia (R00220, EC 4.3.1.17, 4.3.1.19). Catalysed by L-serine dehydratase: sdaB_1 (PtoMrB4_04500), sdaA (PtoMrB4_31790), sdaB_2 (PtoMrB4_34050); threonine dehydratase: ilvA1_1 (PtoMrB4_03170), ilvA1_2 (PtoMrB4_10030); L-serine/L-threonine ammonia-lyase: PtoMrB4_31540.

Reaction sequence 2:
Step 1: L-Aspartate => 4-Phospho-L-aspartate. ATP + L-Aspartate <=> ADP + 4-Phospho-L-aspartate (R00480, EC 2.7.2.4). Catalysed by aspartate kinase: PtoMrB4_39990.
Step 2: 4-Phospho-L-aspartate => L-Aspartate 4-semialdehyde. L-Aspartate 4-semialdehyde + Orthophosphate + NADP+ <=> 4-Phospho-L-aspartate + NADPH + H+ (R02291, EC 1.2.1.11). Catalysed by aspartate-semialdehyde dehydrogenase: asd (PtoMrB4_38230).
Step 3: L-Aspartate 4-semialdehyde <=> L-Homoserine. L-Homoserine + NAD+ <=> L-Aspartate 4-semialdehyde + NADH + H+ (R01773, EC 1.1.1.3). Catalysed by homoserine dehydrogenase: thrA (PtoMrB4_25570), hom (PtoMrB4_44960). Alternatively: L-Homoserine + NADP+ <=> L-Aspartate 4-semialdehyde + NADPH + H+ (R01775, EC 1.1.1.3). Catalysed by homoserine dehydrogenase: thrA, hom.
Step 4: L-Homoserine => O-Phospho-L-homoserine. ATP + L-Homoserine <=> ADP + O-Phospho-L-homoserine (R01771, EC 2.7.1.39). Catalysed by phosphoserine / homoserine phosphotransferase: thrH (PtoMrB4_18510); homoserine kinase type II: thrB (PtoMrB4_00960).
Step 5: O-Phospho-L-homoserine => L-Threonine. O-Phospho-L-homoserine + H2O <=> L-Threonine + Orthophosphate (R01466, EC 4.2.3.1). Catalysed by threonine synthase: thrC_1 (PtoMrB4_25550), thrC_2 (PtoMrB4_44950).

Reaction sequence 3:
Step 1: 3-Phospho-D-glycerate <=> 3-Phosphonooxypyruvate. 3-Phospho-D-glycerate + NAD+ <=> 3-Phosphonooxypyruvate + NADH + H+ (R01513, EC 1.1.1.95). Catalysed by D-3-phosphoglycerate dehydrogenase / 2-oxoglutarate reductase: serA (PtoMrB4_02980).
Step 2: 3-Phosphonooxypyruvate <=> O-Phospho-L-serine. O-Phospho-L-serine + 2-Oxoglutarate <=> 3-Phosphonooxypyruvate + L-Glutamate (R04173, EC 2.6.1.52). Catalysed by phosphoserine aminotransferase: serC (PtoMrB4_38680).
Step 3: O-Phospho-L-serine => L-Serine. O-Phospho-L-serine + H2O <=> L-Serine + Orthophosphate (R00582, EC 3.1.3.3). Catalysed by phosphoserine phosphatase: PtoMrB4_50830; phosphoserine / homoserine phosphotransferase: thrH.

Reaction sequence 4:
Step 1: Choline => Betaine aldehyde. Choline + Acceptor <=> Betaine aldehyde + Reduced acceptor (R01025, EC 1.1.99.1). Catalysed by choline dehydrogenase: betA (PtoMrB4_04410), PtoMrB4_11070.
Step 2: Betaine aldehyde => Betaine. Betaine aldehyde + NAD+ + H2O <=> Betaine + NADH + 2 H+ (R02565, EC 1.2.1.8). Catalysed by betaine-aldehyde dehydrogenase: betB_1 (PtoMrB4_04420), PtoMrB4_19380, betB_2 (PtoMrB4_34080). Alternatively: Betaine aldehyde + NADP+ + H2O <=> Betaine + NADPH + 2 H+ (R02566, EC 1.2.1.8). Catalysed by betaine-aldehyde dehydrogenase: betB_1, PtoMrB4_19380, betB_2.

Reaction sequence 5:
Step 1: Glycine + Lipoylprotein <=> [Protein]-S8-aminomethyldihydrolipoyllysine + CO2 (R03425, EC 1.4.4.2). Catalysed by glycine cleavage system P protein (glycine dehydrogenase): gcvP (PtoMrB4_31780).
Step 2: [Protein]-S8-aminomethyldihydrolipoyllysine + Tetrahydrofolate <=> Dihydrolipoylprotein + 5,10-Methylenetetrahydrofolate + Ammonia (R04125, EC 2.1.2.10). Catalysed by glycine cleavage system T protein (aminomethyltransferase): gcvT (PtoMrB4_02610), PtoMrB4_31800.
Step 3: Dihydrolipoylprotein => Lipoylprotein. Dihydrolipoylprotein + NAD+ <=> Lipoylprotein + NADH + H+ (R03815, EC 1.8.1.4). Catalysed by dihydrolipoyl dehydrogenase: lpdG (PtoMrB4_35370).
Step 4: From the substrate of step 2: Glycine + Tetrahydrofolate => Ammonia + 5,10-Methylenetetrahydrofolate. Glycine + Tetrahydrofolate + NAD+ <=> 5,10-Methylenetetrahydrofolate + Ammonia + CO2 + NADH + H+ (R01221, EC 1.4.1.27). Catalysed by glycine cleavage system P protein (glycine dehydrogenase): gcvP; dihydrolipoyl dehydrogenase: lpdG; glycine cleavage system T protein (aminomethyltransferase): gcvT, PtoMrB4_31800; glycine cleavage system H protein: gcvH2 (PtoMrB4_02620), gcvH1 (PtoMrB4_31770).

Further reactions:
- L-Aspartate 4-semialdehyde => L-2,4-Diaminobutanoate. L-Glutamate + L-Aspartate 4-semialdehyde <=> 2-Oxoglutarate + L-2,4-Diaminobutanoate (R06977, EC 2.6.1.76). Catalysed by diaminobutyrate-2-oxoglutarate transaminase: pvdH (PtoMrB4_30960).
- L-Threonine <=> Glycine. L-Threonine <=> Glycine + Acetaldehyde (R00751, EC 4.1.2.48). Catalysed by threonine aldolase: ltaE (PtoMrB4_04780), PtoMrB4_40010.
- Aminoacetone => Methylglyoxal. Aminoacetone + H2O + Oxygen <=> Methylglyoxal + Ammonia + Hydrogen peroxide (R02529, EC 1.4.3.4). Catalysed by monoamine oxidase: PtoMrB4_00340, PtoMrB4_04030, PtoMrB4_28410.
- Glycine <=> L-Allothreonine. L-Allothreonine <=> Glycine + Acetaldehyde (R06171, EC 4.1.2.48). Catalysed by threonine aldolase: ltaE, PtoMrB4_40010.
- L-Allothreonine => L-2-Amino-3-oxobutanoic acid. L-Allothreonine + NADP+ <=> L-2-Amino-3-oxobutanoic acid + NADPH + H+ (R10851, EC 1.1.1.381). Catalysed by 3-hydroxy acid dehydrogenase / malonic semialdehyde reductase: PtoMrB4_50280.
- L-Threonine => 2-Oxobutanoate. L-Threonine <=> 2-Oxobutanoate + Ammonia (R00996, EC 4.3.1.19). Catalysed by threonine dehydratase: ilvA1_1, ilvA1_2; L-serine/L-threonine ammonia-lyase: PtoMrB4_31540.
- L-Serine <=> D-Serine (R00589, EC 5.1.1.10). Catalysed by amino-acid racemase: PtoMrB4_51650.
- L-Serine => Phosphatidylserine. CDP-diacylglycerol + L-Serine <=> CMP + Phosphatidylserine (R01800, EC 2.7.8.8). Catalysed by CDP-diacylglycerol---serine O-phosphatidyltransferase: pssA (PtoMrB4_48080).
- L-Serine => L-Tryptophan. L-Serine + Indoleglycerol phosphate <=> L-Tryptophan + D-Glyceraldehyde 3-phosphate + H2O (R02722, EC 4.2.1.20). Catalysed by tryptophan synthase alpha chain: trpA (PtoMrB4_00380); tryptophan synthase beta chain: trpB (PtoMrB4_00390).
- D-Glycerate <=> Hydroxypyruvate. D-Glycerate + NAD+ <=> Hydroxypyruvate + NADH + H+ (R01388, EC 1.1.1.29). Catalysed by glycerate dehydrogenase: hprA (PtoMrB4_47180).
- D-Glycerate => 2-Phospho-D-glycerate. D-Glycerate + ATP <=> 2-Phospho-D-glycerate + ADP (R08572, EC 2.7.1.165). Catalysed by glycerate 2-kinase: PtoMrB4_35810.
- 2-Phospho-D-glycerate <=> 3-Phospho-D-glycerate (R01518, EC 5.4.2.12). Catalysed by 2,3-bisphosphoglycerate-independent phosphoglycerate mutase: gpmI (PtoMrB4_52820).

The pathway described above: Glycine, serine and threonine metabolism - Metapseudomonas otitidis
KEGG pathway poj00260
Class: Metabolism > Amino acid metabolism

Serine is derived from 3-phospho-D-glycerate, an intermediate of glycolysis, and glycine is derived from serine. Threonine is an essential amino acid, which animals cannot synthesize. In bacteria and plants, threonine is derived from aspartate.

Modules complete in this genome:
- Serine biosynthesis, glycerate-3P => serine (M00020)
- Threonine biosynthesis, aspartate => homoserine => threonine (M00018)
- Betaine biosynthesis, choline => betaine (M00555)
- Glycine cleavage system (M00621)
- Betaine degradation, bacteria, betaine => pyruvate (M00975)
